Pathway: Lipoic acid metabolism - Cryptococcus neoformans var. grubii H99
KEGG pathway cng00785
Organism: Cryptococcus neoformans var. grubii H99 (Eukaryotes > Fungi > Basidiomycetes > Tremellomycetes)
Derived from the reference map by orthology, which does not show that the pathway is active here.
Only part of this genome's gene assignments is listed here.
Class: Metabolism > Metabolism of cofactors and vitamins

Pyruvate oxidation, pyruvate => acetyl-CoA (module M00307, complete in this genome)
Step 1: Pyruvate + Thiamin diphosphate => 2-(alpha-Hydroxyethyl)thiamine diphosphate. Pyruvate + Thiamin diphosphate <=> 2-(alpha-Hydroxyethyl)thiamine diphosphate + CO2 (R00014, EC 1.2.4.1). Catalysed by pyruvate dehydrogenase E1 component subunit alpha: CNAG_07660; pyruvate dehydrogenase E1 component subunit beta: CNAG_05059.
Step 2: 2-(alpha-Hydroxyethyl)thiamine diphosphate + Enzyme N6-(lipoyl)lysine <=> [Dihydrolipoyllysine-residue acetyltransferase] S-acetyldihydrolipoyllysine + Thiamin diphosphate (R03270, EC 1.2.4.1). Catalysed by pyruvate dehydrogenase E1 component subunit alpha: CNAG_07660; pyruvate dehydrogenase E1 component subunit beta: CNAG_05059.
Step 3: [Dihydrolipoyllysine-residue acetyltransferase] S-acetyldihydrolipoyllysine => Acetyl-CoA + Enzyme N6-(dihydrolipoyl)lysine. Acetyl-CoA + Enzyme N6-(dihydrolipoyl)lysine <=> CoA + [Dihydrolipoyllysine-residue acetyltransferase] S-acetyldihydrolipoyllysine (R02569, EC 2.3.1.12). Catalysed by pyruvate dehydrogenase E2 component (dihydrolipoyllysine-residue acetyltransferase): CNAG_01120.
  Alternative to steps 1-3: Pyruvate => Acetyl-CoA. Pyruvate + CoA + NAD+ <=> Acetyl-CoA + CO2 + NADH + H+ (R00209, EC 1.2.1.104). Catalysed by pyruvate dehydrogenase E1 component subunit alpha: CNAG_07660; pyruvate dehydrogenase E1 component subunit beta: CNAG_05059; dihydrolipoyl dehydrogenase: CNAG_07004; pyruvate dehydrogenase E2 component (dihydrolipoyllysine-residue acetyltransferase): CNAG_01120.
Step 4: Enzyme N6-(dihydrolipoyl)lysine <=> Enzyme N6-(lipoyl)lysine. Enzyme N6-(dihydrolipoyl)lysine + NAD+ <=> Enzyme N6-(lipoyl)lysine + NADH + H+ (R07618, EC 1.8.1.4). Catalysed by dihydrolipoyl dehydrogenase: CNAG_07004.

Glycine cleavage system (module M00621, complete in this genome)
Step 1: Glycine + Lipoylprotein <=> [Protein]-S8-aminomethyldihydrolipoyllysine + CO2 (R03425, EC 1.4.4.2). Catalysed by glycine cleavage system P protein (glycine dehydrogenase): CNAG_01594.
Step 2: [Protein]-S8-aminomethyldihydrolipoyllysine + Tetrahydrofolate <=> Dihydrolipoylprotein + 5,10-Methylenetetrahydrofolate + Ammonia (R04125, EC 2.1.2.10). Catalysed by glycine cleavage system T protein (aminomethyltransferase): CNAG_02818.
Step 3: Dihydrolipoylprotein <=> Lipoylprotein. Dihydrolipoylprotein + NAD+ <=> Lipoylprotein + NADH + H+ (R03815, EC 1.8.1.4). Catalysed by dihydrolipoyl dehydrogenase: CNAG_07004.
Step 4: From the substrate of step 2: Glycine + Tetrahydrofolate => Ammonia + 5,10-Methylenetetrahydrofolate. Glycine + Tetrahydrofolate + NAD+ <=> 5,10-Methylenetetrahydrofolate + Ammonia + CO2 + NADH + H+ (R01221, EC 1.4.1.27). Catalysed by glycine cleavage system P protein (glycine dehydrogenase): CNAG_01594; dihydrolipoyl dehydrogenase: CNAG_07004; glycine cleavage system T protein (aminomethyltransferase): CNAG_02818; glycine cleavage system H protein: CNAG_06316.

Lipoic acid biosynthesis, plants and bacteria, octanoyl-ACP => dihydrolipoyl-E2/H (module M00881, partly present)
Step 1: Octanoyl-[acp] => [Lipoyl-carrier protein E2]-N6-octanoyl-L-lysine. Reaction R12427.
Step 2: [Lipoyl-carrier protein E2]-N6-octanoyl-L-lysine => Enzyme N6-(dihydrolipoyl)lysine. [Lipoyl-carrier protein E2]-N6-octanoyl-L-lysine + [Fe-S] cluster scaffold protein carrying a [4Fe-4S]2+ cluster + 2 S-Adenosyl-L-methionine + 2 Reduced [2Fe-2S] ferredoxin + 8 H+ <=> Enzyme N6-(dihydrolipoyl)lysine + [Fe-S] cluster scaffold protein + 2 Hydrogen sulfide + 4 Fe2+ + 2 L-Methionine + 2 5'-Deoxyadenosine + 2 Oxidized [2Fe-2S] ferredoxin (R12423, EC 2.8.1.8). Catalysed by lipoyl synthase: CNAG_05194.
Step 3: From the substrate of step 1: Octanoyl-[acp] => [Glycine cleavage system H]-N6-octanoyl-L-lysine. Reaction R12428.
Step 4: [Glycine cleavage system H]-N6-octanoyl-L-lysine => Dihydrolipoylprotein. [Glycine cleavage system H]-N6-octanoyl-L-lysine + [Fe-S] cluster scaffold protein carrying a [4Fe-4S]2+ cluster + 2 S-Adenosyl-L-methionine + 2 Reduced [2Fe-2S] ferredoxin + 8 H+ <=> Dihydrolipoylprotein + [Fe-S] cluster scaffold protein + 2 Hydrogen sulfide + 4 Fe2+ + 2 L-Methionine + 2 5'-Deoxyadenosine + 2 Oxidized [2Fe-2S] ferredoxin (R12424, EC 2.8.1.8). Catalysed by lipoyl synthase: CNAG_05194.

Further reactions
  2-Oxoglutarate + Thiamin diphosphate => 3-Carboxy-1-hydroxypropyl-ThPP. 2-Oxoglutarate + Thiamin diphosphate <=> 3-Carboxy-1-hydroxypropyl-ThPP + CO2 (R00621, EC 1.2.4.2). Catalysed by 2-oxoglutarate dehydrogenase E1 component: CNAG_03674.
  3-Carboxy-1-hydroxypropyl-ThPP + Enzyme N6-(lipoyl)lysine <=> [Dihydrolipoyllysine-residue succinyltransferase] S-succinyldihydrolipoyllysine + Thiamin diphosphate (R03316, EC 1.2.4.2). Catalysed by 2-oxoglutarate dehydrogenase E1 component: CNAG_03674.
  [Dihydrolipoyllysine-residue succinyltransferase] S-glutaryldihydrolipoyllysine => Enzyme N6-(dihydrolipoyl)lysine + Glutaryl-CoA. Glutaryl-CoA + Enzyme N6-(dihydrolipoyl)lysine <=> CoA + [Dihydrolipoyllysine-residue succinyltransferase] S-glutaryldihydrolipoyllysine (R02571, EC 2.3.1.61). Catalysed by 2-oxoglutarate dehydrogenase E2 component (dihydrolipoamide succinyltransferase): CNAG_03596.
  [Dihydrolipoyllysine-residue succinyltransferase] S-succinyldihydrolipoyllysine => Succinyl-CoA + Enzyme N6-(dihydrolipoyl)lysine. Succinyl-CoA + Enzyme N6-(dihydrolipoyl)lysine <=> CoA + [Dihydrolipoyllysine-residue succinyltransferase] S-succinyldihydrolipoyllysine (R02570, EC 2.3.1.61). Catalysed by 2-oxoglutarate dehydrogenase E2 component (dihydrolipoamide succinyltransferase): CNAG_03596.

Modules complete in this genome
  Glycine cleavage system (M00621)
  Pyruvate oxidation, pyruvate => acetyl-CoA (M00307)
  Lipoic acid biosynthesis, eukaryotes, octanoyl-ACP => dihydrolipoyl-H (M00882)
